Pentose phosphate pathway in Rubrobacter radiotolerans

Class: Carbohydrate degradation. Proteins placed by automatic annotation (unreviewed entries).

Sub-pathway: D-ribose 5-phosphate from D-ribulose 5-phosphate (non-oxidative stage)
Step 1 of 1: ribose-5-phosphate isomerase (EC 5.3.1.6). Genes: rpiA (RradSPS_2154, A0A023X4P1)
  aldehydo-D-ribose 5-phosphate = D-ribulose 5-phosphate [RHEA:14657]

Sub-pathway: D-glyceraldehyde 3-phosphate and beta-D-fructose 6-phosphate from D-ribose 5-phosphate and D-xylulose 5-phosphate (non-oxidative stage)
Step 2 of 3: transaldolase (EC 2.2.1.2). Genes: tal (RradSPS_0060, A0A023WZ26)
  D-sedoheptulose 7-phosphate + D-glyceraldehyde 3-phosphate = D-erythrose 4-phosphate + beta-D-fructose 6-phosphate [RHEA:17053]

Sub-pathway: D-ribulose 5-phosphate from D-glucose 6-phosphate (oxidative stage)
Step 1 of 3: glucose-6-phosphate dehydrogenase (NADP(+)) (EC 1.1.1.49); glucose-6-phosphate dehydrogenase [NAD(P)(+)] (EC 1.1.1.363). Genes: zwf (RradSPS_0062, A0A023X000), zwf (RradSPS_0959, A0A023X189)
  D-glucose 6-phosphate + NADP(+) = 6-phospho-D-glucono-1,5-lactone + NADPH + H(+) [RHEA:15841]
Step 2 of 3: 6-phosphogluconolactonase (EC 3.1.1.31). Genes: pgl (RradSPS_0064, A0A023WYP2)
  6-phospho-D-glucono-1,5-lactone + H2O = 6-phospho-D-gluconate + H(+) [RHEA:12556]
